minor CHO metabolism > others
Chlamydomonas reinhardtii, MapMan bin assignment (MapMan 3, JGI v5.5)

Identifier: 3.5
Parent bin: minor CHO metabolism

Genes assigned to this bin (40):
- CHLRE_01g016528v5 (uncharacterized protein)
- CHLRE_02g083600v5 (uncharacterized protein)
- CHLRE_02g094650v5 (uncharacterized protein)
- CHLRE_02g095127v5 (uncharacterized protein)
- CHLRE_02g104900v5 (uncharacterized protein)
- CHLRE_02g141706v5 (uncharacterized protein)
- CHLRE_03g173800v5 (uncharacterized protein)
- CHLRE_03g190450v5 (uncharacterized protein)
- CHLRE_03g195050v5 (uncharacterized protein)
- CHLRE_03g201327v5 (uncharacterized protein)
- CHLRE_04g216350v5 (uncharacterized protein)
- CHLRE_04g231810v5 (uncharacterized protein)
- CHLRE_05g234651v5 (uncharacterized protein)
- CHLRE_05g234664v5 (uncharacterized protein)
- CHLRE_06g250500v5 (uncharacterized protein)
- CHLRE_06g262050v5 (uncharacterized protein)
- CHLRE_06g276050v5 (uncharacterized protein)
- CHLRE_06g294450v5 (uncharacterized protein)
- CHLRE_06g302900v5 (uncharacterized protein)
- CHLRE_07g347100v5 (uncharacterized protein)
- CHLRE_07g353230v5 (uncharacterized protein)
- CHLRE_08g374436v5 (uncharacterized protein)
- CHLRE_09g387050v5 (uncharacterized protein)
- CHLRE_09g395646v5 (uncharacterized protein)
- CHLRE_10g424500v5 (uncharacterized protein)
- CHLRE_10g425550v5 (uncharacterized protein)
- CHLRE_10g432900v5 (uncharacterized protein)
- CHLRE_12g518900v5 (uncharacterized protein)
- CHLRE_12g532600v5 (uncharacterized protein)
- CHLRE_12g538200v5 (uncharacterized protein)
- CHLRE_13g607450v5 (uncharacterized protein)
- CHLRE_15g641000v5 (uncharacterized protein)
- CHLRE_16g676700v5 (uncharacterized protein)
- CHLRE_16g677450v5 (uncharacterized protein)
- CHLRE_16g684750v5 (uncharacterized protein)
- CHLRE_17g699900v5 (uncharacterized protein)
- CHLRE_17g701100v5 (uncharacterized protein)
- CHLRE_17g715050v5 (uncharacterized protein)
- CHLRE_17g715421v5 (uncharacterized protein)
- CHLRE_17g715450v5 (uncharacterized protein)
